Fatty acid biosynthesis in Exiguobacterium sp. AT1b

Class: Lipid metabolism. Proteins placed by automatic annotation (unreviewed entries).

Member: beta-ketoacyl-[acyl-carrier-protein] synthase III (EC 2.3.1.180); branched-chain beta-ketoacyl-[acyl-carrier-protein] synthase (EC 2.3.1.300). Genes: fabH (EAT1b_2731, C4L560)
  malonyl-[ACP] + acetyl-CoA + H(+) = 3-oxobutanoyl-[ACP] + CO2 + CoA [RHEA:12080]
  2-methylpropanoyl-CoA + malonyl-[ACP] + H(+) = 4-methyl-3-oxopentanoyl-[ACP] + CO2 + CoA [RHEA:42268]
  3-methylbutanoyl-CoA + malonyl-[ACP] + H(+) = 5-methyl-3-oxohexanoyl-[ACP] + CO2 + CoA [RHEA:42272]
  (2S)-2-methylbutanoyl-CoA + malonyl-[ACP] + H(+) = (4S)-4-methyl-3-oxohexanoyl-[ACP] + CO2 + CoA [RHEA:42276]
Member: 3-oxoacyl-[acyl-carrier-protein] reductase (EC 1.1.1.100). Genes: EAT1b_2885 (C4L5Z3)
  a (3R)-hydroxyacyl-[ACP] + NADP(+) = a 3-oxoacyl-[ACP] + NADPH + H(+) [RHEA:17397]
Member: beta-ketoacyl-[acyl-carrier-protein] synthase I (EC 2.3.1.41); beta-ketoacyl-[acyl-carrier-protein] synthase II (EC 2.3.1.179). Genes: EAT1b_2732 (C4L561)
  a fatty acyl-[ACP] + malonyl-[ACP] + H(+) = a 3-oxoacyl-[ACP] + holo-[ACP] + CO2 [RHEA:22836]
  (9Z)-hexadecenoyl-[ACP] + malonyl-[ACP] + H(+) = 3-oxo-(11Z)-octadecenoyl-[ACP] + holo-[ACP] + CO2 [RHEA:55040]
Other members. Genes: EAT1b_0525 (C4L3F9)
